Phospholipid biosynthesis in Acidilutibacter cellobiosedens JN-28

Genome GCF_004103715.1 (Tissierellia); 5 of 8 orthologous groups present.

- PlsC, 1-acyl-sn-glycerol-3-phosphate acyltransferase (COG0204; EC 2.3.1.51): EQM13_RS09000 (WP_071138664.1, 197 aa)
  a 1-acyl-sn-glycero-3-phosphate + an acyl-CoA = a 1,2-diacyl-sn-glycero-3-phosphate + CoA
- CdsA, CDP-diglyceride synthetase (COG0575; EC 2.7.7.41): EQM13_RS08630 (WP_128752458.1, 262 aa)
  a 1,2-diacyl-sn-glycero-3-phosphate + CTP + H(+) = a CDP-1,2-diacyl-sn-glycerol + diphosphate
- Cls, Phosphatidylserine/phosphatidylglycerophosphate/cardiolipin synthase (COG1502; EC 2.7.8.8): EQM13_RS13345 (WP_240662936.1, 488 aa)
  a CDP-1,2-diacyl-sn-glycerol + L-serine = a 1,2-diacyl-sn-glycero-3-phospho-L-serine + CMP + H(+)
- PgsA, Phosphatidylglycerophosphate synthase (COG0558; EC 2.7.8.5): EQM13_RS00660 (WP_071140593.1, 184 aa), EQM13_RS06700 (WP_071141063.1, 179 aa), EQM13_RS08740 (WP_128752476.1, 181 aa)
  a CDP-1,2-diacyl-sn-glycerol + sn-glycerol 3-phosphate = a 1,2-diacyl-sn-glycero-3-phospho-(1'-sn-glycero-3'-phosphate) + CMP + H(+)
- PgpB, Membrane-associated phospholipid phosphatase (COG0671; EC 3.1.3.27): EQM13_RS12035 (WP_128752799.1, 121 aa), EQM13_RS13265 (WP_083381862.1, 184 aa), EQM13_RS17245 (WP_128753346.1, 202 aa)
  a 1,2-diacyl-sn-glycero-3-phospho-(1'-sn-glycero-3'-phosphate) + H2O = a 1,2-diacyl-sn-glycero-3-phospho-(1'-sn-glycerol) + phosphate
Not found in this genome: PlsB (COG2937), Psd (COG0688), PgpA (COG1267)
